MapMan bin: Protein translocation > chloroplast > inner envelope TIC translocation system > TIC-20 complex > component *(Tic20-I/IV)
Species: Solanum tuberosum
Database: MapMan bin assignment (Mercator4 v7, UniTato)
Identifier: 23.1.3.1.1
Parent bin: Protein translocation > chloroplast > inner envelope TIC translocation system > TIC-20 complex

Genes assigned to this bin (2):
- Soltu.DM.04G031440
- Soltu.DM.05G025280
